EMBL GEMs Fimbriimonas ginsengisoli Gsoil 348: Inorganic Ion Transport and Metabolism
Organism: Fimbriimonas ginsengisoli Gsoil 348
34 reactions and 14 genes.
The model file names no subsystems; reactions are grouped by the subsystem or pathway that their identifiers have in BiGG, VMH, KEGG or MetaCyc, so a group may be only a fragment of its pathway.

reaction | equation | compartment | EC | gene rule | PMID
CA2t3pp: Calcium (Ca+2) transport out via proton antiport (periplasm) | Calcium [cytosol] + H+ [periplasm] => H+ [cytosol] + Calcium [periplasm] | several | - | WP_025227733.1 | -
CLt3_2pp: Chloride transport out via proton antiport (2:1) (periplasm) | H+ [cytosol] + 2 Chloride [periplasm] => 2 Chloride [cytosol] + H+ [periplasm] | several | - | WP_025225532.1 | -
COBALT2abcpp: Cobalt (Co+2) ABC transporter (periplasm) | ATP [cytosol] + Co2+ [cytosol] + H2O [cytosol] => ADP [cytosol] + H+ [cytosol] + Phosphate [cytosol] + Co2+ [periplasm] | several | - | WP_084179392.1 | -
COBALT2t3pp: Cobalt (Co+2) transport out via proton antiport (periplasm) | Co2+ [cytosol] + H+ [periplasm] => H+ [cytosol] + Co2+ [periplasm] | several | - | WP_025225963.1 or WP_025227772.1 | -
FDMO: FMNH2-dependent monooxygenase | Reduced FMN + Isethionic acid + O2 => FMN + Glycolaldehyde + H+ + H2O + Sulfite | cytosol | 1.14.14.5 | - | -
FDMO2: FMNH2-dependent monooxygenase (methanesulfonate) | Reduced FMN + Methanesulfonate + O2 => Formaldehyde + FMN + H+ + H2O + Sulfite | cytosol | 1.14.14.5 | - | -
FDMO3: FMNH2-dependent monooxygenase (ethanesulfonate) | Ethanesulfonate + Reduced FMN + O2 => Acetaldehyde + FMN + H+ + H2O + Sulfite | cytosol | - | - | -
FDMO4: FMNH2-dependent monooxygenase (butanesulfonate) | Butanesulfonate + Reduced FMN + O2 => Butanal + FMN + H+ + H2O + Sulfite | cytosol | 1.14.14.5 | - | -
FDMO6: FMNH2-dependent monooxygenase (sulfoacetate) | Reduced FMN + O2 + Sulfoacetate => FMN + Glyoxylate + H+ + H2O + Sulfite | cytosol | - | - | -
FEENTERabcpp: Fe-enterobactin transport via ABC system (periplasm) | ATP [cytosol] + H2O [cytosol] + Fe-enterobactin [periplasm] => ADP [cytosol] + Fe-enterobactin [cytosol] + H+ [cytosol] + Phosphate [cytosol] | several | 3.6.3.34 | - | -
FEENTERR1: Fe-enterobactin reduction (Fe(III)-unloading) | FADH2 + 2 Fe-enterobactin => 2 Enterochelin + FAD + 2 Fe2+ + 2 H+ | cytosol | - | - | -
FE2t3pp: Iron (Fe+2) transport out via proton antiport (periplasm) | Fe2+ [cytosol] + H+ [periplasm] => H+ [cytosol] + Fe2+ [periplasm] | several | - | WP_025227772.1 | -
FE2abcpp: Iron (II) transport via ABC system (periplasm) | ATP [cytosol] + H2O [cytosol] + Fe2+ [periplasm] => ADP [cytosol] + Fe2+ [cytosol] + H+ [cytosol] + Phosphate [cytosol] | several | - | WP_025228972.1 or WP_025229000.1 | -
FEENTERtex: Enterochelin transport (secretion periplasm) | Enterochelin [periplasm] + H+ [periplasm] => H+ [cytosol] + Enterochelin [extracellular space] | several | - | WP_025229492.1 | -
HG2abcpp: Mercury (Hg+2) ABC transporter (periplasm) | ATP [cytosol] + H2O [cytosol] + Hg2+ [cytosol] => ADP [cytosol] + H+ [cytosol] + Phosphate [cytosol] + Hg2+ [periplasm] | several | - | WP_084179392.1 | -
HG2t3pp: Mercury (Hg+2) transport out via proton antiport (periplasm) | Hg2+ [cytosol] + H+ [periplasm] => H+ [cytosol] + Hg2+ [periplasm] | several | - | WP_025227772.1 | -
MG2uabcpp: Magnesium (Mg+2) ABC transporter (ubtake, periplasm) | ATP [cytosol] + H2O [cytosol] + Magnesium [periplasm] => ADP [cytosol] + H+ [cytosol] + Magnesium [cytosol] + Phosphate [cytosol] | several | 3.6.3.2 | WP_025227734.1 or WP_052547795.1 | -
MN2t3pp: Manganese (Mn+2) transport out via proton antiport (periplasm) | Mn2+ [cytosol] + H+ [periplasm] => H+ [cytosol] + Mn2+ [periplasm] | several | - | WP_025225963.1 or WP_025227772.1 | -
MOBDabcpp: Molybdate transport via ABC system (periplasm) | ATP [cytosol] + H2O [cytosol] + Molybdate [periplasm] => ADP [cytosol] + H+ [cytosol] + Molybdate [cytosol] + Phosphate [cytosol] | several | 3.6.3.29 | - | -
NAt3pp: Sodium transport out via proton antiport (cytoplasm to periplasm) | Sodium [cytosol] + H+ [periplasm] => H+ [cytosol] + Sodium [periplasm] | several | - | WP_025225381.1 or WP_025226339.1 | -
NH4tpp: Ammonia reversible transport (periplasm) | Ammonium [periplasm] <=> Ammonium [cytosol] | several | - | none (spontaneous) | -
O2tpp: O2 transport via diffusion (periplasm) | O2 [periplasm] <=> O2 [cytosol] | several | - | none (spontaneous) | -
PIt2rpp: Phosphate reversible transport via symport (periplasm) | H+ [periplasm] + Phosphate [periplasm] <=> H+ [cytosol] + Phosphate [cytosol] | several | - | WP_025226673.1 | -
SO4t2pp: Sulfate transport in via proton symport (periplasm to cytoplasm) | H+ [periplasm] + Sulfate [periplasm] => H+ [cytosol] + Sulfate [cytosol] | several | - | - | -
ZN2abcpp: Zinc (Zn+2) ABC transporter, efflux (periplasm) | ATP [cytosol] + H2O [cytosol] + Zinc [cytosol] => ADP [cytosol] + H+ [cytosol] + Phosphate [cytosol] + Zinc [periplasm] | several | 3.6.3.5 | WP_084179392.1 | -
ZN2t3pp: Zinc (Zn+2) transport out via proton antiport (periplasm) | Zinc [cytosol] + H+ [periplasm] => H+ [cytosol] + Zinc [periplasm] | several | - | WP_025225963.1 or WP_025227772.1 | -
CD2abcpp: Cadmium (Cd+2) ABC transporter (periplasm) | ATP [cytosol] + Cadmium [cytosol] + H2O [cytosol] => ADP [cytosol] + H+ [cytosol] + Phosphate [cytosol] + Cadmium [periplasm] | several | 3.6.3.46 | WP_084179392.1 | -
CD2tpp: Cadmium (+2) transport in via permease (no H+) | Cadmium [periplasm] => Cadmium [cytosol] | several | - | - | -
CD2t3pp: Cadmium (Cd+2) transport out via proton antiport (periplasm) | Cadmium [cytosol] + H+ [periplasm] => H+ [cytosol] + Cadmium [periplasm] | several | - | WP_025225963.1 or WP_025227772.1 | -
CU2abcpp: Copper (Cu+2) ABC transporter (periplasm) | ATP [cytosol] + Cu2+ [cytosol] + H2O [cytosol] => ADP [cytosol] + H+ [cytosol] + Phosphate [cytosol] + Cu2+ [periplasm] | several | 3.6.3.4 | WP_038472362.1 or WP_084179392.1 | -
CU2tpp: Copper transport in via permease (no H+) | Cu2+ [periplasm] => Cu2+ [cytosol] | several | - | - | -
NI2abcpp: Nickle (Ni+2) ABC transporter (periplasm) | ATP [cytosol] + H2O [cytosol] + Nickel [cytosol] => ADP [cytosol] + H+ [cytosol] + Phosphate [cytosol] + Nickel [periplasm] | several | 3.6.3.24 | WP_084179392.1 | -
NI2uabcpp: Nickel transport via ABC system (uptake, periplasm) | ATP [cytosol] + H2O [cytosol] + Nickel [periplasm] => ADP [cytosol] + H+ [cytosol] + Nickel [cytosol] + Phosphate [cytosol] | several | 3.6.3.24 | WP_052547795.1 | -
NI2t3pp: Nickle (Ni+2) transport out via proton antiport (periplasm) | Nickel [cytosol] + H+ [periplasm] => H+ [cytosol] + Nickel [periplasm] | several | - | WP_025225963.1 or WP_025227772.1 | -

Genes: WP_025227733.1, WP_084179392.1, WP_025225963.1, WP_025227772.1, WP_025225532.1, WP_038472362.1, WP_025228972.1, WP_025229000.1, WP_025229492.1, WP_025227734.1, WP_052547795.1, WP_025225381.1, WP_025226339.1, WP_025226673.1